A KEGG organism pathway
Organism: Papio anubis (olive baboon) (Eukaryotes > Animals > Mammals > Primates)
Genes are placed on KEGG's reference pathway by orthology. The organism may not use every step.

[Interactions and regulation (reference wiring, genes placed by orthology)]
Key: -> activation, -| inhibition, => induced expression, =| repressed expression, --- binding, -+- dissociation, ..> indirect effect, -/- lost interaction, ... state change.
101015078 [CDKN2A]/101017208 [CDKN2A] -| MDM2
MDM2 -| TP53
TP53 => BAK1; PMAIP1; BBC3 (missing interaction)
FADD -> CASP8
CASP8 -> CASP3; BID
CASP8 -> ATM; TP53 (phosphorylation)
ATM -> TP53 (phosphorylation)
ERBB2 -> PIK3CD group (PIK3CD, PIK3CA, PIK3CB, PIK3R1, PIK3R3, PIK3R2)
ERBB2 -> MAPK3/MAPK1 (indirect effect)
PIK3CD group -> PDPK1
PDPK1 -> AKT2/AKT3/AKT1
AKT2/AKT3/AKT1 -> CDKN1A (phosphorylation)
AKT2/AKT3/AKT1 -| BAD; CASP9 (phosphorylation)
AKT2/AKT3/AKT1 -> BIRC3 group (BIRC3, BIRC2, XIAP, BIRC5, 100998457 [XIAP]) (indirect effect)
BIRC3 group -| CASP3; CASP9
CASP9 -> CASP3
CDKN1A -| CASP3; MAP3K5
BAD -| BCL2L1; BCL2
BCL2 -| BAK1
BCL2L1 -| BAK1
MAPK3/MAPK1 -| BAD (phosphorylation)
100997503 [CYC] group (100997503 [CYC], 100997529 [CYC], 101008579 [CYC], 101014039 [CYC], 101014473 [CYC], 101019410 [CYC], 101020480 [CYC], 101021327 [CYC], 101021349 [CYC], 101025906 [CYC], 103878393 [CYC], 108582823 [CYC]) --- APAF1
the complex of APAF1 + 100997503 [CYC] group -> CASP9
PMAIP1 -| BCL2L1; BCL2
BBC3 -| BCL2L1; BCL2

[Genes]
100997115: glutathione S-transferase Mu 5 isoform X2 [K00799; EC 2.5.1.18]
MGST2 (101001165): microsomal glutathione S-transferase 2 isoform X2 [K00799; EC 2.5.1.18]
101001730: glutathione S-transferase A3 isoform X1 [K00799; EC 2.5.1.18]
GSTA4 (101003128): glutathione S-transferase A4 [K00799; EC 2.5.1.18]
101005127: glutathione S-transferase A5 [K00799; EC 2.5.1.18]
GSTO1 (101008775): glutathione S-transferase omega-1 [K00799; EC 2.5.1.18]
GSTO2 (101009553): glutathione S-transferase omega-2 isoform X1 [K00799; EC 2.5.1.18]
GSTM4 (101012891): glutathione S-transferase Mu 1 isoform X1 [K00799; EC 2.5.1.18]
101013512: glutathione S-transferase Mu 2 isoform X1 [K00799; EC 2.5.1.18]
GSTM3 (101014811): glutathione S-transferase Mu 3 isoform X2 [K00799; EC 2.5.1.18]
101015137: glutathione S-transferase theta-4 [K00799; EC 2.5.1.18]
101015487: glutathione S-transferase theta-2B [K00799; EC 2.5.1.18]
101016081: glutathione S-transferase theta-1 isoform X1 [K00799; EC 2.5.1.18]
101016449: glutathione S-transferase theta-4-like isoform X1 [K00799; EC 2.5.1.18]
MGST3 (101016734): microsomal glutathione S-transferase 3 isoform X2 [K00799; EC 2.5.1.18]
MGST1 (101022006): microsomal glutathione S-transferase 1 [K00799; EC 2.5.1.18]
103883727: glutathione S-transferase alpha-4-like [K00799; EC 2.5.1.18]
116273173: microsomal glutathione S-transferase 3-like [K00799; EC 2.5.1.18]
PIK3CD (101002278): LOW QUALITY PROTEIN: phosphatidylinositol 4,5-bisphosphate 3-kinase catalytic subunit delta isoform [K00922; EC 2.7.1.153]
PIK3CA (101004976): phosphatidylinositol 4,5-bisphosphate 3-kinase catalytic subunit alpha isoform isoform X1 [K00922; EC 2.7.1.153]
PIK3CB (101008699): phosphatidylinositol 4,5-bisphosphate 3-kinase catalytic subunit beta isoform isoform X1 [K00922; EC 2.7.1.153]
APAF1 (101023208): apoptotic protease-activating factor 1 isoform X1 [K02084]
BAD (101012551): bcl2-associated agonist of cell death [K02158]
BCL2 (101026183): apoptosis regulator Bcl-2 isoform X3 [K02161]
CASP3 (101023728): caspase-3 isoform X2 [K02187; EC 3.4.22.56]
REV3L (101011068): DNA polymerase zeta catalytic subunit isoform X1 [K02350; EC 2.7.7.7]
FADD (101017433): FAS-associated death domain protein [K02373]
PIK3R1 (100510873): phosphatidylinositol 3-kinase regulatory subunit alpha isoform X4 [K02649]
PIK3R3 (101002971): phosphatidylinositol 3-kinase regulatory subunit gamma isoform X1 [K02649]
PIK3R2 (101009981): phosphatidylinositol 3-kinase regulatory subunit beta [K02649]
TOP2B (101011723): DNA topoisomerase 2-beta isoform X1 [K03164; EC 5.6.2.2]
TOP2A (101020663): DNA topoisomerase 2-alpha isoform X1 [K03164; EC 5.6.2.2]
POLH (101023003): DNA polymerase eta isoform X1 [K03509; EC 2.7.7.7]
MAPK3 (101006756): mitogen-activated protein kinase 3 isoform X1 [K04371; EC 2.7.11.24]
MAPK1 (101012041): mitogen-activated protein kinase 1 [K04371; EC 2.7.11.24]
FASLG (101000210): tumor necrosis factor ligand superfamily member 6 [K04389]
CASP8 (101009470): caspase-8 isoform X1 [K04398; EC 3.4.22.61]
CASP9 (101009907): caspase-9 isoform X1 [K04399; EC 3.4.22.62]
MAP3K5 (101002917): mitogen-activated protein kinase kinase kinase 5 isoform X1 [K04426; EC 2.7.11.25]
TP53 (101006608): cellular tumor antigen p53 [K04451]
AKT2 (100381179): RAC-beta serine/threonine-protein kinase [K04456; EC 2.7.11.1]
AKT3 (100997634): RAC-gamma serine/threonine-protein kinase isoform X1 [K04456; EC 2.7.11.1]
AKT1 (101000402): RAC-alpha serine/threonine-protein kinase isoform X1 [K04456; EC 2.7.11.1]
BCL2L1 (101019436): bcl-2-like protein 1 isoform X1 [K04570]
100998457: LOW QUALITY PROTEIN: baculoviral IAP repeat-containing protein 8 [K04725; EC 2.3.2.27]
XIAP (101022825): E3 ubiquitin-protein ligase XIAP [K04725; EC 2.3.2.27]
BID (101008656): BH3-interacting domain death agonist isoform X1 [K04726]
ATM (101021695): serine-protein kinase ATM isoform X1 [K04728; EC 2.7.11.1]
ERBB2 (101007278): receptor tyrosine-protein kinase erbB-2 isoform X1 [K05083; EC 2.7.10.1]
ABCC2 (100998535): canalicular multispecific organic anion transporter 1 [K05666]
PDPK1 (101006436): 3-phosphoinositide-dependent protein kinase 1 [K06276; EC 2.7.11.1]
101015078: cyclin-dependent kinase inhibitor 2A [K06621]
101017208: cyclin-dependent kinase inhibitor 2A [K06621]
CDKN1A (100999911): cyclin-dependent kinase inhibitor 1 [K06625]
MDM2 (101016712): E3 ubiquitin-protein ligase Mdm2 isoform X1 [K06643; EC 2.3.2.27]
BIRC5 (101006161): baculoviral IAP repeat-containing protein 5 [K08731]
MLH1 (101013658): DNA mismatch repair protein Mlh1 isoform X3 [K08734]
MSH2 (101005434): DNA mismatch repair protein Msh2 [K08735]
MSH3 (101002001): DNA mismatch repair protein Msh3 isoform X1 [K08736]
MSH6 (101006470): DNA mismatch repair protein Msh6 isoform X2 [K08737]
100997503: cytochrome c [K08738]
100997529: cytochrome c [K08738]
101008579: cytochrome c [K08738]
101014039: cytochrome c [K08738]
101014473: cytochrome c [K08738]
101019410: cytochrome c [K08738]
101020480: cytochrome c [K08738]
101021327: cytochrome c [K08738]
101021349: cytochrome c [K08738]
101025906: cytochrome c [K08738]
103878393: cytochrome c [K08738]
108582823: cytochrome c [K08738]
PMAIP1 (101013691): phorbol-12-myristate-13-acetate-induced protein 1 isoform X2 [K10131]
BBC3 (101021738): bcl-2-binding component 3 isoform X1 [K10132]
BRCA1 (101022062): breast cancer type 1 susceptibility protein [K10605; EC 2.3.2.27]
XPA (101023341): DNA repair protein complementing XP-A cells isoform X2 [K10847]
ERCC1 (101025144): DNA excision repair protein ERCC-1 isoform X2 [K10849]
BAK1 (101000115): bcl-2 homologous antagonist/killer isoform X2 [K14021]
SLC31A1 (101024040): solute carrier family 31 (copper transporter), member 1 [K14686]
BIRC3 (100997299): baculoviral IAP repeat-containing protein 3 isoform X1 [K16060]
BIRC2 (101026503): baculoviral IAP repeat-containing protein 2 isoform X2 [K16060]
ATP7B (101006616): copper-transporting ATPase 2 isoform X5 [K17686; EC 7.2.2.8]
ATP7A (101015373): copper-transporting ATPase 1 isoform X1 [K17686; EC 7.2.2.8]
GSTP1 (101008213): glutathione S-transferase P [K23790; EC 2.5.1.18]

The pathway described above: Platinum drug resistance - Papio anubis (olive baboon)
KEGG pathway panu01524
Class: Human Diseases > Drug resistance: antineoplastic
